Pathway: Polyketide sugar unit biosynthesis - Alteromonas marina
KEGG pathway amab00523
Organism: Alteromonas marina (Prokaryotes > Bacteria > other Gammaproteobacteria > Alteromonas)
Projected from a reference pathway through KEGG orthologs, so not all of it need apply to this organism.
Only part of this genome's gene assignments is listed here.
Class: Metabolism > Metabolism of terpenoids and polyketides

[dTDP-L-Rha biosynthesis, Glc-1P => dTDP-L-Rha (module M00793, complete in this genome)]
1) D-Glucose 1-phosphate => dTDP-glucose. dTTP + D-Glucose 1-phosphate <=> Diphosphate + dTDP-glucose (R02328, EC 2.7.7.24). Catalysed by glucose-1-phosphate thymidylyltransferase: rfbA (ACI7YQ_16705).
2) dTDP-glucose => dTDP-4-oxo-6-deoxy-D-glucose. dTDP-glucose <=> dTDP-4-oxo-6-deoxy-D-glucose + H2O (R06513, EC 4.2.1.46). Catalysed by dTDP-glucose 4,6-dehydratase: rfbB (ACI7YQ_16690).
3) dTDP-4-oxo-6-deoxy-D-glucose <=> dTDP-4-dehydro-beta-L-rhamnose (R06514, EC 5.1.3.13). Catalysed by dTDP-4-dehydrorhamnose 3,5-epimerase: ACI7YQ_04860, rfbC (ACI7YQ_16700).
4) dTDP-4-dehydro-beta-L-rhamnose => dTDP-L-rhamnose. dTDP-L-rhamnose + NADP+ <=> dTDP-4-dehydro-beta-L-rhamnose + NADPH + H+ (R02777, EC 1.1.1.133). Catalysed by dTDP-4-dehydrorhamnose reductase: rfbD (ACI7YQ_16695).

[Modules complete in this genome]
* dTDP-L-Rha biosynthesis, Glc-1P => dTDP-L-Rha (M00793)
